# RNA biosynthesis > RNA polymerase II-dependent transcription > transcription initiation > TFIIh basal transcription factor complex > CAK kinase module > cyclin-dependent kinase component

Organism: Aegilops tauschii
Source: MapMan bin assignment (PLAZA 5.0)

Genes assigned to this bin (1):
- AET1Gv20597000

Identifier: 15.3.3.5.2.2
Parent bin: RNA biosynthesis > RNA polymerase II-dependent transcription > transcription initiation > TFIIh basal transcription factor complex > CAK kinase module
